Hydrogen sulfide biosynthesis in Brumicola pallidula DSM 14239 = ACAM 615

Class: Sulfur metabolism. Proteins placed by automatic annotation (unreviewed entries).

Sub-pathway: sulfite from sulfate
Step 1 of 3: sulfate adenylyltransferase (EC 2.7.7.4). Genes: cysN (GPAL_1597, K6YWW1), cysD (GPAL_1594, K6ZHT7)
  sulfate + ATP + H(+) = adenosine 5'-phosphosulfate + diphosphate [RHEA:18133]
Step 2 of 3: adenylyl-sulfate kinase (EC 2.7.1.25). Genes: cysC (GPAL_1595, K6Y6P3)
  adenosine 5'-phosphosulfate + ATP = 3'-phosphoadenylyl sulfate + ADP + H(+) [RHEA:24152]
Step 3 of 3: phosphoadenylyl-sulfate reductase (thioredoxin) (EC 1.8.4.8). Genes: cysH (GPAL_2401, K6ZFW5)
  [thioredoxin]-disulfide + sulfite + adenosine 3',5'-bisphosphate + 2 H(+) = [thioredoxin]-dithiol + 3'-phosphoadenylyl sulfate [RHEA:11724]

Sub-pathway: hydrogen sulfide from sulfite (NADPH route)
Step 1 of 1: assimilatory sulfite reductase (NADPH) (EC 1.8.1.2). Genes: cysI (GPAL_2400, K6YZ76), cysJ (GPAL_2399, K7A168)
  hydrogen sulfide + 3 NADP(+) + 3 H2O = sulfite + 3 NADPH + 4 H(+) [RHEA:13801]
